Organism: Allium sativum
Source: MapMan bin assignment (PLAZA 5.0)

Chaperone (3):
Asa6G05194 Asa0G02177 Asa4G01857

MapMan bin: Protein translocation > chloroplast > outer envelope insertion system
Identifier: 23.1.1
Parent bin: Protein translocation > chloroplast
Child terms with annotated genes: Protein translocation > chloroplast > outer envelope insertion system > chaperone (AKR2) (3)
